Organism: Clostridium colicanis DSM 13634. Proteins placed by automatic annotation (unreviewed entries).

Member: cysteine desulfurase (EC 2.8.1.7). Genes: iscS_3 (CLCOL_11730, A0A151AP90), iscS_1 (CLCOL_06200, A0A151AQW3)
  (sulfur carrier)-H + L-cysteine = (sulfur carrier)-SH + L-alanine [RHEA:43892]

Pathway: iron-sulfur cluster biosynthesis (cofactor biosynthesis) in Clostridium colicanis DSM 13634.
